Glutathione biosynthesis in Alkalispirillum mobile

Class: Sulfur metabolism. Proteins placed by automatic annotation (unreviewed entries).

Sub-pathway: glutathione from L-cysteine and L-glutamate
Step 2 of 2: glutathione synthase (EC 6.3.2.3). Genes: gshB (DFR31_1329, A0A498C7L5)
  gamma-L-glutamyl-L-cysteine + glycine + ATP = glutathione + ADP + phosphate + H(+) [RHEA:13557]
